A KEGG organism pathway
Organism: Thalassomonas haliotis (Prokaryotes > Bacteria > other Gammaproteobacteria > Thalassomonas)
Genes are placed on KEGG's reference pathway by orthology. The organism may not use every step.

## Genes
H3N35_11800: M15 family metallopeptidase [K08641; EC 3.4.13.22]
H3N35_23935: D-alanine--D-alanine ligase [K01921; EC 6.3.2.4]
alr (H3N35_23305): alanine racemase [K01775; EC 5.1.1.1]
murF (H3N35_23965): UDP-N-acetylmuramoyl-tripeptide--D-alanyl-D-alanine ligase [K01929; EC 6.3.2.10]
mraY (H3N35_23960): phospho-N-acetylmuramoyl-pentapeptide-transferase [K01000; EC 2.7.8.13]
murG (H3N35_23945): undecaprenyldiphospho-muramoylpentapeptide beta-N-acetylglucosaminyltransferase [K02563; EC 2.4.1.227]

Name of this pathway: Vancomycin resistance - Thalassomonas haliotis
KEGG pathway that01502
Class: Human Diseases > Drug resistance: antimicrobial
